Organism: Nitrosomonas marina. Proteins placed by automatic annotation (unreviewed entries).

Sub-pathway: glutaryl-CoA from L-lysine
Step 6 of 6: dihydrolipoyllysine-residue succinyltransferase (EC 2.3.1.61). Genes: SAMN05216326_11328 (A0A1I0C6Q0)
  N(6)-[(R)-dihydrolipoyl]-L-lysyl-[protein] + succinyl-CoA = N(6)-[(R)-S(8)-succinyldihydrolipoyl]-L-lysyl-[protein] + CoA [RHEA:15213]

Pathway: L-lysine degradation via saccharopine pathway (amino-acid degradation) in Nitrosomonas marina.
